Glycolysis in Pterocles burchelli

Class: Carbohydrate degradation. Proteins placed by automatic annotation (unreviewed entries).

Sub-pathway: D-glyceraldehyde 3-phosphate and glycerone phosphate from D-glucose
Step 1 of 4: hexokinase (EC 2.7.1.1); glucokinase (EC 2.7.1.2). Genes: Hk1_0 (PTEBUR_R07381, A0A7K5YB15), Hk1_1 (PTEBUR_R07394, A0A7K5YB82), Gck (PTEBUR_R07311, A0A7K5Z7H1)
  D-glucose + ATP = D-glucose 6-phosphate + ADP + H(+) [RHEA:17825]
  a D-hexose + ATP = a D-hexose 6-phosphate + ADP + H(+) [RHEA:22740]
  D-fructose + ATP = D-fructose 6-phosphate + ADP + H(+) [RHEA:16125]
Step 1 of 4: hexokinase (EC 2.7.1.1); glucokinase (EC 2.7.1.2); mannokinase (EC 2.7.1.7). Genes: Hk2 (PTEBUR_R00388, A0A7K5YEK8)
  D-glucose + ATP = D-glucose 6-phosphate + ADP + H(+) [RHEA:17825]
  a D-hexose + ATP = a D-hexose 6-phosphate + ADP + H(+) [RHEA:22740]
  D-fructose + ATP = D-fructose 6-phosphate + ADP + H(+) [RHEA:16125]
  D-mannose + ATP = D-mannose 6-phosphate + ADP + H(+) [RHEA:11028]
Step 2 of 4: glucose-6-phosphate isomerase (EC 5.3.1.9). Genes: Gpi (PTEBUR_R03734, A0A7K5YDX0)
  alpha-D-glucose 6-phosphate = beta-D-fructose 6-phosphate [RHEA:11816]
Step 3 of 4: 6-phosphofructokinase (EC 2.7.1.11). Genes: Pfkp (PTEBUR_R14091, A0A7K5YD98), Pfkl (PTEBUR_R07632, A0A7K5YIV4), Pfkm_1 (PTEBUR_R04058, A0A7K5Z753), Pfkm_0 (PTEBUR_R04057, A0A7K5Z7L2)
  beta-D-fructose 6-phosphate + ATP = beta-D-fructose 1,6-bisphosphate + ADP + H(+) [RHEA:16109]
Step 4 of 4: fructose-bisphosphate aldolase (EC 4.1.2.13). Genes: Aldoc (PTEBUR_R02075, A0A7K5YVK4), Aldob (PTEBUR_R05434, A0A7K5Z5L5)
  beta-D-fructose 1,6-bisphosphate = D-glyceraldehyde 3-phosphate + dihydroxyacetone phosphate [RHEA:14729]

Sub-pathway: D-glyceraldehyde 3-phosphate from glycerone phosphate
Step 1 of 1: triose-phosphate isomerase (EC 5.3.1.1); methylglyoxal synthase (EC 4.2.3.3). Genes: Tpi1 (PTEBUR_R11778, A0A7K5YET8)
  D-glyceraldehyde 3-phosphate = dihydroxyacetone phosphate [RHEA:18585]
  dihydroxyacetone phosphate = methylglyoxal + phosphate [RHEA:17937]

Sub-pathway: pyruvate from D-glyceraldehyde 3-phosphate
Step 1 of 5: glyceraldehyde-3-phosphate dehydrogenase (phosphorylating) (EC 1.2.1.12); glyceraldehyde-3-phosphate dehydrogenase (NAD(P)(+)) (phosphorylating) (EC 1.2.1.59). Genes: Gapdh (PTEBUR_R11793, A0A7K5YF80)
  D-glyceraldehyde 3-phosphate + phosphate + NAD(+) = (2R)-3-phospho-glyceroyl phosphate + NADH + H(+) [RHEA:10300]
  S-nitroso-L-cysteinyl-[GAPDH] + L-cysteinyl-[protein] = L-cysteinyl-[GAPDH] + S-nitroso-L-cysteinyl-[protein] [RHEA:66684]
Step 2 of 5: phosphoglycerate kinase (EC 2.7.2.3). Genes: Pgk (PTEBUR_R05978, A0A7K5Y5D1)
  (2R)-3-phosphoglycerate + ATP = (2R)-3-phospho-glyceroyl phosphate + ADP [RHEA:14801]
Step 4 of 5: phosphopyruvate hydratase (EC 4.2.1.11). Genes: Eno4 (PTEBUR_R07805, A0A7K5YC96), Eno1 (PTEBUR_R13383, A0A7K5YCD4)
  (2R)-2-phosphoglycerate = phosphoenolpyruvate + H2O [RHEA:10164]
Step 5 of 5: pyruvate kinase (EC 2.7.1.40). Genes: Pkm (PTEBUR_R00676, A0A7K5YS25)
  pyruvate + ATP = phosphoenolpyruvate + ADP + H(+) [RHEA:18157]

Not placed at a step:
Other members. Genes: Eno2 (PTEBUR_R11779, A0A7K5YES8)
